Malonyl-CoA biosynthesis in Phocaeicola plebeius

Class: Lipid metabolism. Proteins placed by automatic annotation (unreviewed entries).

Other members. Genes: accC (DXD04_13560, A0A1Q6GLR1)
